Riboflavin/FAD biosynthesis in Haemophilus ducreyi 35000HP

Genome GCF_000007945.1 (Gammaproteobacteria); 7 of 12 orthologous groups present.

- ribA, GTP cyclohydrolase II (COG0807; EC 3.5.4.25): HD_RS04780 (WP_010945067.1, 401 aa)
  GTP + 4 H2O = 2,5-diamino-6-hydroxy-4-(5-phosphoribosylamino)-pyrimidine + formate + 2 phosphate + 3 H(+)
- RibD1, Diaminohydroxyphosphoribosylaminopyrimidine deaminase (COG0117; EC 3.5.4.26): HD_RS04770 (WP_010945065.1, 368 aa)
  2,5-diamino-6-hydroxy-4-(5-phosphoribosylamino)-pyrimidine + H2O + H(+) = 5-amino-6-(5-phospho-D-ribosylamino)uracil + NH4(+)
- RibD2, 5-amino-6-(5-phosphoribosylamino)uracil reductase (COG1985; EC 1.1.1.193): HD_RS04770 (WP_010945065.1, 368 aa)
  5-amino-6-(5-phospho-D-ribitylamino)uracil + NADP(+) = 5-amino-6-(5-phospho-D-ribosylamino)uracil + NADPH + H(+)
- RibB, 3,4-dihydroxy-2-butanone 4-phosphate synthase (COG0108; EC 4.1.99.12): HD_RS04780 (WP_010945067.1, 401 aa)
  D-ribulose 5-phosphate = (2S)-2-hydroxy-3-oxobutyl phosphate + formate + H(+)
- RibE, 6,7-dimethyl-8-ribityllumazine synthase (COG0054; EC 2.5.1.78): HD_RS04785 (WP_010945068.1, 153 aa)
  (2S)-2-hydroxy-3-oxobutyl phosphate + 5-amino-6-(D-ribitylamino)uracil = 6,7-dimethyl-8-(1-D-ribityl)lumazine + phosphate + 2 H2O + H(+)
- RibC, Riboflavin synthase (COG0307; EC 2.5.1.9): HD_RS04775 (WP_010945066.1, 215 aa)
  2 6,7-dimethyl-8-(1-D-ribityl)lumazine + H(+) = 5-amino-6-(D-ribitylamino)uracil + riboflavin
- RibF1, FAD synthase (COG0196; EC 2.7.7.2): HD_RS01090 (WP_010944307.1, 326 aa)
  FMN + ATP + H(+) = FAD + diphosphate
Not found in this genome: gch3 (COG2429), ArfB (COG1402), RibCA (COG1731), RifK (COG1339), RibL (COG0615)
